EMBL GEMs Streptomyces guanduensis CGMCC 4 2022: Citric Acid Cycle
Organism: Streptomyces guanduensis CGMCC 4 2022
11 reactions and 19 genes.
The model file names no subsystems; reactions are grouped by the subsystem or pathway that their identifiers have in BiGG, VMH, KEGG or MetaCyc, so a group may be only a fragment of its pathway.

reaction | equation | compartment | EC | gene rule | PMID
AKGDb: Oxoglutarate dehydrogenase (dihydrolipoamide S-succinyltransferase) | CoA + S Succinyldihydrolipoamide -> Succinyl-CoA + Dihydrolipoamide | cytosol | 2.3.1.61 | WP_093782824.1 or WP_093784486.1 | -
SUCOAS: Succinyl-CoA synthetase (ADP-forming) | ATP + CoA + Succinate <-> ADP + Phosphate + Succinyl-CoA | cytosol | 6.2.1.5 | WP_093786171.1 and WP_093786172.1 | -
FRD2: Fumarate reductase | Fumarate + Menaquinol 8 -> Menaquinone 8 + Succinate | cytosol | - | WP_093786197.1 and WP_093786198.1 and WP_093786199.1 and WP_093786200.1 | -
FRD3: Fumarate reductase | 2-Demethylmenaquinol 8 + Fumarate -> 2-Demethylmenaquinone 8 + Succinate | cytosol | 1.3.99.1 | WP_093786197.1 and WP_093786198.1 and WP_093786199.1 and WP_093786200.1 | -
FUM: Fumarase | Fumarate + H2O <-> L-Malate | cytosol | 4.2.1.2 | WP_093783693.1 or WP_093783694.1 | -
MDH: Malate dehydrogenase | L-Malate + NAD+ <-> H+ + NADH + Oxaloacetate | cytosol | 1.1.1.37 | WP_093786183.1 | -
CS: Citrate synthase | Acetyl-CoA + H2O + Oxaloacetate -> Citrate + CoA + H+ | cytosol | 2.3.3.3 | WP_093785013.1 or WP_093785362.1 or WP_093785746.1 or WP_093785747.1 | -
ACONT: Aconitase | Citrate <-> Isocitrate | cytosol | 4.2.1.3 | WP_093786468.1 | -
ICDHyr: Isocitrate dehydrogenase (NADP) | Isocitrate + NADP+ <-> 2-Oxoglutarate + CO2 + NADPH | cytosol | 1.1.1.42 | WP_093786603.1 | -
OXGDC: 2 oxoglutarate decarboxylase | 2-Oxoglutarate + H+ -> CO2 + Succinic semialdehyde | cytosol | 4.1.1.71 | WP_093783531.1 | -
SUCD1: Succinate dehydrogenase | FADH2 + Fumarate -> FAD + Succinate | cytosol | 1.3.5.1 | WP_093787736.1 or (WP_093786197.1 and WP_093786198.1 and WP_093786199.1 and WP_093786200.1) | -

Genes: WP_093786468.1, WP_093782824.1, WP_093784486.1, WP_093785013.1, WP_093785362.1, WP_093785746.1, WP_093785747.1, WP_093786197.1, WP_093786198.1, WP_093786199.1, WP_093786200.1, WP_093783693.1, WP_093783694.1, WP_093786603.1, WP_093786183.1, WP_093783531.1, WP_093787736.1, WP_093786171.1, WP_093786172.1